Phosphatidylethanolamine biosynthesis in Aureimonas jatrophae

Class: Phospholipid metabolism. Proteins placed by automatic annotation (unreviewed entries).

Sub-pathway: phosphatidylethanolamine from CDP-diacylglycerol
Step 2 of 2: phosphatidylserine decarboxylase (EC 4.1.1.65). Genes: psd (SAMN05192530_1038, A0A1H0G899)
  a 1,2-diacyl-sn-glycero-3-phospho-L-serine + H(+) = a 1,2-diacyl-sn-glycero-3-phosphoethanolamine + CO2 [RHEA:20828]
